A KEGG organism pathway
Organism: Hymenobacter sedentarius (Prokaryotes > Bacteria > Bacteroidota > Hymenobacter)
Genes are placed on KEGG's reference pathway by orthology. The organism may not use every step.

Genes
* AUC43_01720: 16S ribosomal RNA [K01977]
* AUC43_05720: 16S ribosomal RNA [K01977]
* AUC43_11380: 16S ribosomal RNA [K01977]
* AUC43_01710: 23S ribosomal RNA [K01980]
* AUC43_05730: 23S ribosomal RNA [K01980]
* AUC43_11395: 23S ribosomal RNA [K01980]
* AUC43_01705: 5S ribosomal RNA [K01985]
* AUC43_05735: 5S ribosomal RNA [K01985]
* AUC43_11400: 5S ribosomal RNA [K01985]
* AUC43_06315: 30S ribosomal protein S2 [K02967]
* AUC43_07995: 30S ribosomal protein S3 [K02982]
* AUC43_08095: 30S ribosomal protein S4 [K02986]
* AUC43_08050: 30S ribosomal protein S5 [K02988]
* AUC43_10490: 30S ribosomal protein S6 [K02990]
* AUC43_07945: 30S ribosomal protein S7 [K02992]
* AUC43_08035: 30S ribosomal protein S8 [K02994]
* AUC43_06320: 30S ribosomal protein S9 [K02996]
* AUC43_07955: 30S ribosomal protein S10 [K02946]
* AUC43_08090: 30S ribosomal protein S11 [K02948]
* AUC43_07940: 30S ribosomal protein S12 [K02950]
* AUC43_08085: 30S ribosomal protein S13 [K02952]
* AUC43_08030: 30S ribosomal protein S14 [K02954]
* AUC43_14655: 30S ribosomal protein S15 [K02956]
* AUC43_09905: 30S ribosomal protein S16 [K02959]
* AUC43_08010: 30S ribosomal protein S17 [K02961]
* AUC43_10485: 30S ribosomal protein S18 [K02963]
* AUC43_07985: 30S ribosomal protein S19 [K02965]
* AUC43_00215: 30S ribosomal protein S20 [K02968]
* AUC43_05920: 30S ribosomal protein S21 [K02970]
* AUC43_07910: 50S ribosomal protein L1 [K02863]
* rplB (AUC43_07980): 50S ribosomal protein L2 [K02886]
* AUC43_07965: 50S ribosomal protein L3 [K02906]
* AUC43_07970: 50S ribosomal protein L4 [K02926]
* AUC43_08025: 50S ribosomal protein L5 [K02931]
* AUC43_08040: 50S ribosomal protein L6 [K02933]
* AUC43_10480: 50S ribosomal protein L9 [K02939]
* AUC43_07915: 50S ribosomal protein L10 [K02864]
* AUC43_07905: 50S ribosomal protein L11 [K02867]
* AUC43_07920: 50S ribosomal protein L7/L12 [K02935]
* AUC43_06325: 50S ribosomal protein L13 [K02871]
* AUC43_08015: 50S ribosomal protein L14 [K02874]
* AUC43_08060: 50S ribosomal protein L15 [K02876]
* AUC43_08000: 50S ribosomal protein L16 [K02878]
* AUC43_08105: 50S ribosomal protein L17 [K02879]
* AUC43_08045: 50S ribosomal protein L18 [K02881]
* AUC43_09890: 50S ribosomal protein L19 [K02884]
* AUC43_14675: 50S ribosomal protein L20 [K02887]
* AUC43_03260: 50S ribosomal protein L21 [K02888]
* AUC43_07990: 50S ribosomal protein L22 [K02890]
* AUC43_07975: 50S ribosomal protein L23 [K02892]
* AUC43_00310: 50S ribosomal protein L25 [K02897]
* AUC43_03265: 50S ribosomal protein L27 [K02899]
* AUC43_07455: 50S ribosomal protein L28 [K02902]
* AUC43_08005: 50S ribosomal protein L29 [K02904]
* AUC43_08055: 50S ribosomal protein L30 [K02907]
* AUC43_06610: 50S ribosomal protein L31 type B [K02909]
* AUC43_13445: 50S ribosomal protein L32 [K02911]
* AUC43_07465: 50S ribosomal protein L33 [K02913]
* AUC43_01760: 50S ribosomal protein L34 [K02914]
* AUC43_14680: 50S ribosomal protein L35 [K02916]
* AUC43_08080: 50S ribosomal protein L36 [K02919]

The pathway described above: Ribosome - Hymenobacter sedentarius
KEGG pathway hyg03010
Class: Genetic Information Processing > Translation
